Taurine and hypotaurine metabolism - Alteromonas stellipolaris R10SW13
KEGG pathway aaw00430
Organism: Alteromonas stellipolaris R10SW13 (Prokaryotes > Bacteria > other Gammaproteobacteria > Alteromonas)
Projected from a reference pathway through KEGG orthologs, so not all of it need apply to this organism.
Class: Metabolism > Metabolism of other amino acids

Phosphate acetyltransferase-acetate kinase pathway, acetyl-CoA => acetate (module M00579, complete in this genome)
Step 1: Acetyl-CoA <=> Acetyl phosphate. Acetyl-CoA + Orthophosphate <=> CoA + Acetyl phosphate (R00230, EC 2.3.1.8). Catalysed by phosphate acetyltransferase: AVL56_07985.
Step 2: Acetyl phosphate <=> Acetate. ATP + Acetate <=> ADP + Acetyl phosphate (R00315, EC 2.7.2.1). Catalysed by acetate kinase: AVL56_07990.

Further reactions
* L-Cysteate => Taurine. L-Cysteate <=> Taurine + CO2 (R01682, EC 4.1.1.15). Catalysed by glutamate decarboxylase: AVL56_17810.
* L-Glutamate => 2-Oxoglutarate. L-Glutamate + NAD+ + H2O <=> 2-Oxoglutarate + Ammonia + NADH + H+ (R00243, EC 1.4.1.2). Catalysed by glutamate dehydrogenase: AVL56_05155.
* Taurine => 5-L-Glutamyl-taurine. (5-L-Glutamyl)-peptide + Taurine <=> Peptide + 5-L-Glutamyl-taurine (R01687, EC 2.3.2.2). Catalysed by gamma-glutamyltranspeptidase / glutathione hydrolase: AVL56_01870, AVL56_02405, AVL56_06010.
* L-Alanine <=> Pyruvate. L-Alanine + NAD+ + H2O <=> Pyruvate + Ammonia + NADH + H+ (R00396, EC 1.4.1.1). Catalysed by alanine dehydrogenase: AVL56_05600.
* 3-Sulfino-L-alanine => Hypotaurine. 3-Sulfino-L-alanine <=> Hypotaurine + CO2 (R02466, EC 4.1.1.15). Catalysed by glutamate decarboxylase: AVL56_17810.

Modules complete in this genome
* Phosphate acetyltransferase-acetate kinase pathway, acetyl-CoA => acetate (M00579)
